# Citrate cycle (TCA cycle) - Psychroserpens sp. NJDZ02
KEGG pathway psyn00020
Organism: Psychroserpens sp. NJDZ02 (Prokaryotes > Bacteria > Bacteroidota > Psychroserpens)
Projected from a reference pathway through KEGG orthologs, so not all of it need apply to this organism.
Class: Metabolism > Carbohydrate metabolism

The citrate cycle (TCA cycle, Krebs cycle) is an important aerobic pathway for the final steps of the oxidation of carbohydrates and fatty acids. The cycle starts with acetyl-CoA, the activated form of acetate, derived from glycolysis and pyruvate oxidation for carbohydrates and from beta oxidation of fatty acids. The two-carbon acetyl group in acetyl-CoA is transferred to the four-carbon compound of oxaloacetate to form the six-carbon compound of citrate. In a series of reactions two carbons in citrate are oxidized to CO2 and the reaction pathway supplies NADH for use in the oxidative phosphorylation and other metabolic processes. The pathway also supplies important precursor metabolites including 2-oxoglutarate. At the end of the cycle the remaining four-carbon part is transformed back to oxaloacetate. According to the genome sequence data, many organisms seem to lack genes for the full cycle, but contain genes for specific segments.

## Citrate cycle (TCA cycle, Krebs cycle) (module M00009, complete in this genome)
1. Acetyl-CoA + Oxaloacetate <=> Citrate. Citrate + CoA <=> Acetyl-CoA + H2O + Oxaloacetate (R00351, EC 2.3.3.1). Catalysed by citrate synthase: E9099_11075.
2. Citrate <=> Isocitrate. Citrate <=> cis-Aconitate + H2O (R01325, EC 4.2.1.3). Catalysed by aconitate hydratase 2 / 2-methylisocitrate dehydratase: E9099_00755; aconitate hydratase A / 2-methylisocitrate dehydratase: E9099_00750. Then: Isocitrate <=> cis-Aconitate + H2O (R01900, EC 4.2.1.3). Catalysed by aconitate hydratase 2 / 2-methylisocitrate dehydratase: E9099_00755; aconitate hydratase A / 2-methylisocitrate dehydratase: E9099_00750. Alternatively: Citrate <=> Isocitrate (R01324, EC 4.2.1.3). Catalysed by aconitate hydratase 2 / 2-methylisocitrate dehydratase: E9099_00755; aconitate hydratase A / 2-methylisocitrate dehydratase: E9099_00750.
3. Isocitrate => 2-Oxoglutarate. Isocitrate + NADP+ <=> Oxalosuccinate + NADPH + H+ (R01899, EC 1.1.1.42). Catalysed by isocitrate dehydrogenase: E9099_00510. Then: Oxalosuccinate <=> 2-Oxoglutarate + CO2 (R00268, EC 1.1.1.42). Catalysed by isocitrate dehydrogenase: E9099_00510. Alternatively: Isocitrate + NADP+ <=> 2-Oxoglutarate + CO2 + NADPH + H+ (R00267, EC 1.1.1.42). Catalysed by isocitrate dehydrogenase: E9099_00510.
4. 2-Oxoglutarate + Enzyme N6-(lipoyl)lysine => [Dihydrolipoyllysine-residue succinyltransferase] S-succinyldihydrolipoyllysine. 2-Oxoglutarate + Thiamin diphosphate <=> 3-Carboxy-1-hydroxypropyl-ThPP + CO2 (R00621, EC 1.2.4.2). Catalysed by 2-oxoglutarate dehydrogenase E1 component: E9099_04870. Then: 3-Carboxy-1-hydroxypropyl-ThPP + Enzyme N6-(lipoyl)lysine <=> [Dihydrolipoyllysine-residue succinyltransferase] S-succinyldihydrolipoyllysine + Thiamin diphosphate (R03316, EC 1.2.4.2). Catalysed by 2-oxoglutarate dehydrogenase E1 component: E9099_04870. Alternatively: 2-Oxoglutarate + Enzyme N6-(lipoyl)lysine <=> [Dihydrolipoyllysine-residue succinyltransferase] S-succinyldihydrolipoyllysine + CO2 (R01700, EC 1.2.4.2). Catalysed by 2-oxoglutarate dehydrogenase E1 component: E9099_04870.
5. [Dihydrolipoyllysine-residue succinyltransferase] S-succinyldihydrolipoyllysine <=> Succinyl-CoA + Enzyme N6-(dihydrolipoyl)lysine. Succinyl-CoA + Enzyme N6-(dihydrolipoyl)lysine <=> CoA + [Dihydrolipoyllysine-residue succinyltransferase] S-succinyldihydrolipoyllysine (R02570, EC 2.3.1.61). Catalysed by 2-oxoglutarate dehydrogenase E2 component (dihydrolipoamide succinyltransferase): odhB (E9099_04860), E9099_01780.
6. Enzyme N6-(dihydrolipoyl)lysine <=> Enzyme N6-(lipoyl)lysine. Enzyme N6-(dihydrolipoyl)lysine + NAD+ <=> Enzyme N6-(lipoyl)lysine + NADH + H+ (R07618, EC 1.8.1.4). Catalysed by dihydrolipoyl dehydrogenase: lpdA (E9099_14935), lpdA (E9099_18250).
7. Succinyl-CoA <=> Succinate. ATP + Succinate + CoA <=> ADP + Orthophosphate + Succinyl-CoA (R00405, EC 6.2.1.5). Catalysed by succinyl-CoA synthetase alpha subunit: sucD (E9099_15930); succinyl-CoA synthetase beta subunit: sucC (E9099_02290). Alternatively: Succinyl-CoA + Acetate <=> Acetyl-CoA + Succinate (R10343, EC 2.8.3.18). Catalysed by succinyl-CoA:acetate CoA-transferase: E9099_05775.
8. Succinate <=> Fumarate. Quinone + Succinate <=> Hydroquinone + Fumarate (R02164, EC 1.3.5.1). Catalysed by succinate dehydrogenase flavoprotein subunit: E9099_05735; succinate dehydrogenase iron-sulfur subunit: E9099_05730; succinate dehydrogenase cytochrome b subunit: E9099_05740.
9. Fumarate <=> (S)-Malate. (S)-Malate <=> Fumarate + H2O (R01082, EC 4.2.1.2). Catalysed by fumarate hydratase, class II: fumC (E9099_15255).
10. (S)-Malate => Oxaloacetate. (S)-Malate + NAD+ <=> Oxaloacetate + NADH + H+ (R00342, EC 1.1.1.37). Catalysed by malate dehydrogenase: mdh (E9099_11265). Alternatively: (S)-Malate + Quinone <=> Oxaloacetate + Hydroquinone (R00361, EC 1.1.5.4). Catalysed by malate dehydrogenase (quinone): mqo (E9099_18745).

## Pyruvate oxidation, pyruvate => acetyl-CoA (module M00307, complete in this genome)
1. Pyruvate + Thiamin diphosphate => 2-(alpha-Hydroxyethyl)thiamine diphosphate. Pyruvate + Thiamin diphosphate <=> 2-(alpha-Hydroxyethyl)thiamine diphosphate + CO2 (R00014, EC 1.2.4.1). Catalysed by pyruvate dehydrogenase E1 component subunit alpha: pdhA (E9099_09965); pyruvate dehydrogenase E1 component subunit beta: E9099_03615.
2. 2-(alpha-Hydroxyethyl)thiamine diphosphate + Enzyme N6-(lipoyl)lysine <=> [Dihydrolipoyllysine-residue acetyltransferase] S-acetyldihydrolipoyllysine + Thiamin diphosphate (R03270, EC 1.2.4.1). Catalysed by pyruvate dehydrogenase E1 component subunit alpha: pdhA; pyruvate dehydrogenase E1 component subunit beta: E9099_03615.
3. [Dihydrolipoyllysine-residue acetyltransferase] S-acetyldihydrolipoyllysine <=> Acetyl-CoA + Enzyme N6-(dihydrolipoyl)lysine. Acetyl-CoA + Enzyme N6-(dihydrolipoyl)lysine <=> CoA + [Dihydrolipoyllysine-residue acetyltransferase] S-acetyldihydrolipoyllysine (R02569, EC 2.3.1.12). Catalysed by pyruvate dehydrogenase E2 component (dihydrolipoyllysine-residue acetyltransferase): E9099_09970.
Alternative to steps 1-3: Pyruvate => Acetyl-CoA. Pyruvate + CoA + NAD+ <=> Acetyl-CoA + CO2 + NADH + H+ (R00209, EC 1.2.1.104). Catalysed by pyruvate dehydrogenase E1 component subunit alpha: pdhA; pyruvate dehydrogenase E1 component subunit beta: E9099_03615; dihydrolipoyl dehydrogenase: lpdA; pyruvate dehydrogenase E2 component (dihydrolipoyllysine-residue acetyltransferase): E9099_09970.
4. Enzyme N6-(dihydrolipoyl)lysine <=> Enzyme N6-(lipoyl)lysine. Reaction R07618 (lpdA), as in step 6 of module M00009.

## Further reactions
Oxaloacetate => Phosphoenolpyruvate. ATP + Oxaloacetate <=> ADP + Phosphoenolpyruvate + CO2 (R00341, EC 4.1.1.49). Catalysed by phosphoenolpyruvate carboxykinase (ATP): pckA (E9099_08575).
Pyruvate => Oxaloacetate. ATP + Pyruvate + HCO3- <=> ADP + Orthophosphate + Oxaloacetate (R00344, EC 6.4.1.1). Catalysed by pyruvate carboxylase: E9099_01825; pyruvate carboxylase subunit A: accC (E9099_14735).

## Modules complete in this genome
Citrate cycle, first carbon oxidation, oxaloacetate => 2-oxoglutarate (M00010)
Citrate cycle, second carbon oxidation, 2-oxoglutarate => oxaloacetate (M00011)
Gluconeogenesis, oxaloacetate => fructose-6P (M00003)
Citrate cycle (TCA cycle, Krebs cycle) (M00009)
Pyruvate oxidation, pyruvate => acetyl-CoA (M00307)
